Organism: Leptobrachium leishanense. Proteins placed by automatic annotation (unreviewed entries).

Member: triacylglycerol lipase (EC 3.1.1.3); hormone-sensitive lipase (EC 3.1.1.79). Genes: LIPE (A0A8C5QED7)
  a triacylglycerol + H2O = a diacylglycerol + a fatty acid + H(+) [RHEA:12044]
  1-(9Z-octadecenoyl)-glycerol + H2O = glycerol + (9Z)-octadecenoate + H(+) [RHEA:38487]
  1,2,3-tri-(9Z-octadecenoyl)-glycerol + H2O = di-(9Z)-octadecenoylglycerol + (9Z)-octadecenoate + H(+) [RHEA:38575]
  1,2-di-(9Z-octadecenoyl)-glycerol + (9Z)-octadecenoate + H(+) = 1,2,3-tri-(9Z-octadecenoyl)-glycerol + H2O [RHEA:38379]
  2-(9Z-octadecenoyl)-glycerol + H2O = glycerol + (9Z)-octadecenoate + H(+) [RHEA:38491]
  2-(5Z,8Z,11Z,14Z-eicosatetraenoyl)-glycerol + H2O = glycerol + (5Z,8Z,11Z,14Z)-eicosatetraenoate + H(+) [RHEA:26132]
  a diacylglycerol + H2O = a monoacylglycerol + a fatty acid + H(+) [RHEA:32731]
  a monoacylglycerol + H2O = glycerol + a fatty acid + H(+) [RHEA:15245]
  cholesteryl (9Z-octadecenoate) + H2O = cholesterol + (9Z)-octadecenoate + H(+) [RHEA:33875]
  all-trans-retinyl hexadecanoate + H2O = all-trans-retinol + hexadecanoate + H(+) [RHEA:13933]
  1,2-di-(9Z-octadecenoyl)-sn-glycerol + H2O = (9Z-octadecenoyl)-glycerol + (9Z)-octadecenoate + H(+) [RHEA:39935]
  1-O-hexadecyl-2-acetyl-sn-glycerol + H2O = 1-O-hexadecyl-sn-glycerol + acetate + H(+) [RHEA:38563]
  1,2-di-(9Z-octadecenoyl)-glycerol + H2O = (9Z-octadecenoyl)-glycerol + (9Z)-octadecenoate + H(+) [RHEA:38455]
  1,3-di-(9Z-octadecenoyl)-glycerol + H2O = 1-(9Z-octadecenoyl)-glycerol + (9Z)-octadecenoate + H(+) [RHEA:39939]
  2,3-di-(9Z)-octadecenoyl-sn-glycerol + H2O = 2-(9Z-octadecenoyl)-glycerol + (9Z)-octadecenoate + H(+) [RHEA:38383]
  1,2-di-(9Z-octadecenoyl)-glycerol + H2O = 2-(9Z-octadecenoyl)-glycerol + (9Z)-octadecenoate + H(+) [RHEA:38659]
Member: triacylglycerol lipase (EC 3.1.1.3); hormone-sensitive lipase (EC 3.1.1.79). Genes: LIPE (A0A8C5QH12)
  a triacylglycerol + H2O = a diacylglycerol + a fatty acid + H(+) [RHEA:12044]
  1-(9Z-octadecenoyl)-glycerol + H2O = glycerol + (9Z)-octadecenoate + H(+) [RHEA:38487]
  1,2,3-tri-(9Z-octadecenoyl)-glycerol + H2O = di-(9Z)-octadecenoylglycerol + (9Z)-octadecenoate + H(+) [RHEA:38575]
  2-(9Z-octadecenoyl)-glycerol + H2O = glycerol + (9Z)-octadecenoate + H(+) [RHEA:38491]
  1,2-di-(9Z-octadecenoyl)-glycerol + (9Z)-octadecenoate + H(+) = 1,2,3-tri-(9Z-octadecenoyl)-glycerol + H2O [RHEA:38379]
  2-(5Z,8Z,11Z,14Z-eicosatetraenoyl)-glycerol + H2O = glycerol + (5Z,8Z,11Z,14Z)-eicosatetraenoate + H(+) [RHEA:26132]
  1-O-hexadecyl-2-acetyl-sn-glycerol + H2O = 1-O-hexadecyl-sn-glycerol + acetate + H(+) [RHEA:38563]
  1,2-di-(9Z-octadecenoyl)-glycerol + H2O = (9Z-octadecenoyl)-glycerol + (9Z)-octadecenoate + H(+) [RHEA:38455]
  2,3-di-(9Z)-octadecenoyl-sn-glycerol + H2O = 2-(9Z-octadecenoyl)-glycerol + (9Z)-octadecenoate + H(+) [RHEA:38383]
  1,2-di-(9Z-octadecenoyl)-glycerol + H2O = 2-(9Z-octadecenoyl)-glycerol + (9Z)-octadecenoate + H(+) [RHEA:38659]
  1,3-di-(9Z-octadecenoyl)-glycerol + H2O = 1-(9Z-octadecenoyl)-glycerol + (9Z)-octadecenoate + H(+) [RHEA:39939]
  a monoacylglycerol + H2O = glycerol + a fatty acid + H(+) [RHEA:15245]
  1,2-di-(9Z-octadecenoyl)-sn-glycerol + H2O = (9Z-octadecenoyl)-glycerol + (9Z)-octadecenoate + H(+) [RHEA:39935]
  a diacylglycerol + H2O = a monoacylglycerol + a fatty acid + H(+) [RHEA:32731]
  cholesteryl (9Z-octadecenoate) + H2O = cholesterol + (9Z)-octadecenoate + H(+) [RHEA:33875]
  all-trans-retinyl hexadecanoate + H2O = all-trans-retinol + hexadecanoate + H(+) [RHEA:13933]

Pathway: triacylglycerol degradation (glycerolipid metabolism) in Leptobrachium leishanense.
